A KEGG organism pathway
Organism: Hippoglossus hippoglossus (Atlantic halibut) (Eukaryotes > Animals > Fishes > other Teleostei)
Derived from the reference map by orthology, which does not show that the pathway is active here.

Reactions
* L-Selenocysteine => L-Alanine + Hydrogen selenide. L-Selenocysteine + Reduced acceptor <=> Hydrogen selenide + L-Alanine + Acceptor (R03599, EC 4.4.1.16). Catalysed by selenocysteine lyase: scly (117760198).
* Hydrogen selenide => Selenophosphoric acid. ATP + Hydrogen selenide + H2O <=> AMP + Selenophosphoric acid + Orthophosphate (R03595, EC 2.7.9.3). Catalysed by selenide, water dikinase: sephs1 (117763166), sephs3 (117765391), 117772210.
* O-Phosphoseryl-tRNA(Sec) + Selenophosphoric acid => L-Selenocysteinyl-tRNA(Sec). O-Phosphoseryl-tRNA(Sec) + Selenophosphoric acid + H2O <=> L-Selenocysteinyl-tRNA(Sec) + 2 Orthophosphate (R08224, EC 2.9.1.2). Catalysed by O-phospho-L-seryl-tRNASec:L-selenocysteinyl-tRNA synthase: sepsecs (117779365).
* Selenate => Adenylyl selenate. ATP + Selenate <=> Diphosphate + Adenylyl selenate (R04929, EC 2.7.7.4). Catalysed by 3'-phosphoadenosine 5'-phosphosulfate synthase: papss1 (117763391), 117775204.
* Se-Methyl-L-selenocysteine => Methaneselenol. Se-Methyl-L-selenocysteine + H2O <=> Pyruvate + Ammonia + Methaneselenol (R09366, EC 4.4.1.1, 4.4.1.13). Catalysed by kynurenine---oxoglutarate transaminase / cysteine-S-conjugate beta-lyase / glutamine---phenylpyruvate transaminase: 117760520, kyat1 (117771551); cystathionine gamma-lyase: cth (117760285).
* Se-Methyl-L-selenocysteine => Methylselenopyruvate. Se-Methyl-L-selenocysteine + 4-Methylthio-2-oxobutanoic acid <=> Methylselenopyruvate + L-Methionine (R09373, EC 2.6.1.-). Catalysed by kynurenine---oxoglutarate transaminase / cysteine-S-conjugate beta-lyase / glutamine---phenylpyruvate transaminase: 117760520, kyat1.
* L-Selenocystathionine => Selenohomocysteine. L-Selenocystathionine + H2O <=> Selenohomocysteine + Ammonia + Pyruvate (R04941, EC 4.4.1.13). Catalysed by kynurenine---oxoglutarate transaminase / cysteine-S-conjugate beta-lyase / glutamine---phenylpyruvate transaminase: 117760520, kyat1.
* Selenohomocysteine => L-Selenomethionine. Selenohomocysteine + 5-Methyltetrahydropteroyltri-L-glutamate <=> L-Selenomethionine + Tetrahydropteroyltri-L-glutamate (R09365, EC 2.1.1.13). Catalysed by 5-methyltetrahydrofolate--homocysteine methyltransferase: mtr (117752382).
* L-Selenomethionine => Methaneselenol. L-Selenomethionine + H2O <=> Methaneselenol + Ammonia + 2-Oxobutanoate (R04770, EC 4.4.1.1). Catalysed by cystathionine gamma-lyase: cth.
* L-Selenomethionine => Selenomethionyl-tRNA(Met). ATP + L-Selenomethionine + tRNA(Met) <=> AMP + Diphosphate + Selenomethionyl-tRNA(Met) (R04773, EC 6.1.1.10). Catalysed by methionyl-tRNA synthetase: mars1 (117760942), mars2 (117768788).
* Selenite => Hydrogen selenide. Hydrogen selenide + 3 NADP+ + 3 H2O <=> Selenite + 3 NADPH + 5 H+ (R03596, EC 1.8.1.9). Catalysed by thioredoxin reductase (NADPH): txnrd3 (117761571), txnrd2.2 (117767307).
* L-Seryl-tRNA(Sec) => O-Phosphoseryl-tRNA(Sec). L-Seryl-tRNA(Sec) + ATP <=> O-Phosphoseryl-tRNA(Sec) + ADP (R08223, EC 2.7.1.164). Catalysed by O-phosphoseryl-tRNA(Sec) kinase: pstk (117753006).
* Methylselenic acid => Methaneselenol. 2 NADPH + 2 H+ + Methylselenic acid <=> 2 NADP+ + 2 H2O + Methaneselenol (R09372, EC 1.8.1.9). Catalysed by thioredoxin reductase (NADPH): txnrd3, txnrd2.2.

This pathway is Selenocompound metabolism - Hippoglossus hippoglossus (Atlantic halibut).
KEGG pathway hhip00450
Class: Metabolism > Metabolism of other amino acids
